# ABC transporters - Methyloradius palustris
KEGG pathway mpau02010
Organism: Methyloradius palustris (Prokaryotes > Bacteria > Betaproteobacteria > Methyloradius)
Projected from a reference pathway through KEGG orthologs, so not all of it need apply to this organism.
Only part of this genome's gene assignments is listed here.
Class: Environmental Information Processing > Membrane transport

## Interactions and regulation (reference wiring, genes placed by orthology)
* Key: -> activation, -| inhibition, => induced expression, =| repressed expression, --- binding, -+- dissociation, ..> indirect effect, -/- lost interaction, ... state change.
* Sulfate/Thiosulfate is linked to the complex of cysA + ZMTM_06420 [cysW] + ZMTM_06430 [cysU] + sbp (relation type not given)
* Orthophosphate is linked to the complex of pstB2 + pstA + pstC + pstS (relation type not given)
* Nitrate/Nitrite/Cyanate is linked to the complex of ZMTM_03940 [nrtC] + ZMTM_03930 [nrtB] + ZMTM_03920 [nrtA] (relation type not given)
* Alkanesulfonate is linked to the complex of ssuB + ssuC_1/ssuC_2 + ssuA (relation type not given)
* Molybdate is linked to the complex of modC + modB + modA (relation type not given)
* Lipoprotein is linked to the complex of lolD + ZMTM_19880 [lolC_E_F] (relation type not given)
* Putrescine is linked to the complex of potI + potG + ZMTM_12820 [potF] + ZMTM_12840 [potH] (relation type not given)
* Lipopolysaccharide is linked to the complex of ZMTM_01750 [lptB] + ZMTM_02100 [lptG] + ZMTM_02110 [lptF] (relation type not given)
* Urea is linked to the complex of livF + ZMTM_22850 [urtD] + ZMTM_22860 [urtC] + ZMTM_22870 [urtB] + livK (relation type not given)
* Dipeptide/Heme/5-Aminolevulinate is linked to the complex of ZMTM_15160 [dppD] + ZMTM_08920 [dppB] (relation type not given)
* Phospholipid is linked to the complex of ZMTM_02330 [mlaF] + ZMTM_02340 [mlaE] + ZMTM_02360 [mlaC] + ZMTM_02350 [mlaD] + ZMTM_02370 [mlaB] (relation type not given)

## Genes
* modC (ZMTM_21750): molybdenum import ATP-binding protein ModC [K02017; EC 7.3.2.5]
* modB (ZMTM_21760): molybdate transport system permease protein [K02018]
* modA (ZMTM_21770): molybdate transport system substrate-binding protein [K02020]
* pstB2 (ZMTM_19400): phosphate import ATP-binding protein PstB 2 [K02036; EC 7.3.2.1]
* pstC (ZMTM_19380): phosphate transport system permease protein [K02037]
* pstA (ZMTM_19390): phosphate transport system permease protein [K02038]
* pstS (ZMTM_19370): phosphate transport system substrate-binding protein [K02040]
* cysA (ZMTM_06410): sulfate/thiosulfate import ATP-binding protein CysA [K02045; EC 7.3.2.3]
* ZMTM_06430: sulfate/thiosulfate transport system permease protein [K02046]
* ZMTM_06420: sulfate/thiosulfate transport system permease protein [K02047]
* sbp (ZMTM_06460): sulfate/thiosulfate transport system substrate-binding protein [K02048]
* ZMTM_02330: phospholipid/cholesterol/gamma-HCH transport system ATP-binding protein [K02065]
* ZMTM_02340: phospholipid/cholesterol/gamma-HCH transport system permease protein [K02066]
* ZMTM_02350: phospholipid/cholesterol/gamma-HCH transport system substrate-binding protein [K02067]
* ZMTM_01280: vitamin B12/bleomycin/antimicrobial peptide transport system ATP-binding/permease protein [K02471]
* ZMTM_01750: ABC transporter ATP-binding protein [K06861; EC 7.5.2.5]
* ZMTM_02110: lipopolysaccharide export system permease protein [K07091]
* ZMTM_02370: phospholipid transport system transporter-binding protein [K07122]
* ZMTM_02360: phospholipid transport system substrate-binding protein [K07323]
* ZMTM_19880: lipoprotein-releasing system permease protein [K09808]
* lolD (ZMTM_19870): lipoprotein-releasing system ATP-binding protein [K09810; EC 7.6.2.-]
* ftsX (ZMTM_08110): cell division transport system permease protein [K09811]
* ZMTM_08120: cell division transport system ATP-binding protein [K09812]
* ZMTM_12820: putrescine transport system substrate-binding protein [K11073]
* potI (ZMTM_12850): putrescine transport system permease protein [K11074]
* ZMTM_12840: putrescine transport system permease protein [K11075]
* potG (ZMTM_12830): polyamine-transporting ATPase [K11076; EC 7.6.2.16]
* msbA (ZMTM_19670): lipid A export ATP-binding/permease protein MsbA [K11085; EC 7.5.2.6]
* ZMTM_02100: lipopolysaccharide export system permease protein [K11720]
* livK (ZMTM_22880): urea transport system substrate-binding protein [K11959]
* ZMTM_22870: urea transport system permease protein [K11960]
* ZMTM_22860: urea transport system permease protein [K11961]
* ZMTM_22850: urea transport system ATP-binding protein [K11962]
* livF (ZMTM_22840): urea transport system ATP-binding protein [K11963]
* ZMTM_08920: dipeptide transport system permease protein [K12369]
* ZMTM_15160: dipeptide transport system ATP-binding protein [K12371]
* ZMTM_25420: ATP-binding cassette, subfamily C, bacterial LapB [K12541]
* ssuA (ZMTM_05920): sulfonate transport system substrate-binding protein [K15553]
* ssuC_1 (ZMTM_05970): sulfonate transport system permease protein [K15554]
* ssuC_2 (ZMTM_05980): sulfonate transport system permease protein [K15554]
* ssuB (ZMTM_05930): sulfonate ABC transporter ATP-binding protein [K15555; EC 7.6.2.14]
* ZMTM_03920: nitrate/nitrite transport system substrate-binding protein [K15576]
* ZMTM_03930: nitrate/nitrite transport system permease protein [K15577]
* ZMTM_03940: nitrate ABC transporter ATP-binding protein [K15578; EC 7.3.2.4]
* ZMTM_06550: sulfate/thiosulfate transport system substrate-binding protein [K23163]
